Carbohydrate metabolism > trehalose metabolism > trehalase
Saccharum spontaneum, MapMan bin assignment (PLAZA 5.0)

Identifier: 3.3.3
Parent bin: Carbohydrate metabolism > trehalose metabolism

Genes assigned to this bin (5):
- Sspon.01G0013100-2D
- Sspon.01G0026590-1A
- Sspon.01G0026590-2C
- Sspon.01G0040820-1B
- Sspon.01G0013100-1A
